Predicted complex AXDND1-UNC5CL
Organism: Homo sapiens
Complex Portal accession: CPX-24113

Components:
- AXDND1 (Axonemal dynein light chain domain-containing protein 1, UniProt Q5T1B0)
- UNC5CL (UNC5C-like protein, UniProt Q8IV45)

hu.MAP: huMAP3_00167.1
Evidence: machine learning method evidence used in automatic assertion (ECO:0008004)